Nitrogen metabolism in Eufriesea mexicana

Class: Energy metabolism. Proteins placed by automatic annotation (unreviewed entries).

Member: glutamate synthase (NADH) (EC 1.4.1.14). Genes: WN48_02852 (A0A310SNZ2)
  2 L-glutamate + NAD(+) = L-glutamine + 2-oxoglutarate + NADH + H(+) [RHEA:13753]
